A KEGG organism pathway
Organism: Streptomyces chromofuscus (Prokaryotes > Bacteria > Actinomycetota > Streptomyces)
Projected from a reference pathway through KEGG orthologs, so not all of it need apply to this organism.
Only part of this genome's gene assignments is listed here.

Genes:
* IPT68_02750: ATP-dependent DNA ligase [K01971; EC 6.5.1.1]
* ligD (IPT68_24500): non-homologous end-joining DNA ligase [K01971; EC 6.5.1.1]
* ligD (IPT68_30465): non-homologous end-joining DNA ligase [K01971; EC 6.5.1.1]

Name of this pathway: Non-homologous end-joining - Streptomyces chromofuscus
KEGG pathway schf03450
Class: Genetic Information Processing > Replication and repair

Nonhomologous end joining (NHEJ) eliminates DNA double-strand breaks (DSBs) by direct ligation. NHEJ involves binding of the KU heterodimer to double-stranded DNA ends, recruitment of DNA-PKcs (MRX complex in yeast), processing of ends, and recruitment of the DNA ligase IV (LIG4)-XRCC4 complex, which brings about ligation. A recent study shows that bacteria accomplish NHEJ using just two proteins (Ku and DNA ligase), whereas eukaryotes require many factors. NHEJ repairs DSBs at all stages of the cell cycle, bringing about the ligation of two DNA DSBs without the need for sequence homology, and so is error-prone.
